Pathway: Glycine, serine and threonine metabolism - Porphyromonas somerae
KEGG pathway psoe00260
Organism: Porphyromonas somerae (Prokaryotes > Bacteria > Bacteroidota > Porphyromonas)
Genes are placed on KEGG's reference pathway by orthology. The organism may not use every step.
Class: Metabolism > Amino acid metabolism

Serine is derived from 3-phospho-D-glycerate, an intermediate of glycolysis, and glycine is derived from serine. Threonine is an essential amino acid, which animals cannot synthesize. In bacteria and plants, threonine is derived from aspartate.

## Serine biosynthesis, glycerate-3P => serine (module M00020, complete in this genome)
1) 3-Phospho-D-glycerate <=> 3-Phosphonooxypyruvate. 3-Phospho-D-glycerate + NAD+ <=> 3-Phosphonooxypyruvate + NADH + H+ (R01513, EC 1.1.1.95). Catalysed by D-3-phosphoglycerate dehydrogenase / 2-oxoglutarate reductase: CE91St14_05740.
2) 3-Phosphonooxypyruvate <=> O-Phospho-L-serine. O-Phospho-L-serine + 2-Oxoglutarate <=> 3-Phosphonooxypyruvate + L-Glutamate (R04173, EC 2.6.1.52). Catalysed by phosphoserine aminotransferase: serC (CE91St14_05750).
3) O-Phospho-L-serine => L-Serine. O-Phospho-L-serine + H2O <=> L-Serine + Orthophosphate (R00582, EC 3.1.3.3). Catalysed by phosphoserine phosphatase: CE91St14_04810, CE91St14_07560.

## Glycine cleavage system (module M00621, complete in this genome)
1) Glycine + Lipoylprotein <=> [Protein]-S8-aminomethyldihydrolipoyllysine + CO2 (R03425, EC 1.4.4.2). Catalysed by glycine cleavage system P protein (glycine dehydrogenase): gcvP (CE91St14_07680).
2) [Protein]-S8-aminomethyldihydrolipoyllysine + Tetrahydrofolate <=> Dihydrolipoylprotein + 5,10-Methylenetetrahydrofolate + Ammonia (R04125, EC 2.1.2.10). Catalysed by glycine cleavage system T protein (aminomethyltransferase): gcvT (CE91St14_06950).
3) Dihydrolipoylprotein => Lipoylprotein. Dihydrolipoylprotein + NAD+ <=> Lipoylprotein + NADH + H+ (R03815, EC 1.8.1.4). Catalysed by dihydrolipoyl dehydrogenase: CE91St14_17180.
4) From the substrate of step 2: Glycine + Tetrahydrofolate => Ammonia + 5,10-Methylenetetrahydrofolate. Glycine + Tetrahydrofolate + NAD+ <=> 5,10-Methylenetetrahydrofolate + Ammonia + CO2 + NADH + H+ (R01221, EC 1.4.1.27). Catalysed by glycine cleavage system P protein (glycine dehydrogenase): gcvP; dihydrolipoyl dehydrogenase: CE91St14_17180; glycine cleavage system T protein (aminomethyltransferase): gcvT; glycine cleavage system H protein: gcvH (CE91St14_12680).

## Threonine biosynthesis, aspartate => homoserine => threonine (module M00018, partly present)
1) L-Aspartate => 4-Phospho-L-aspartate. ATP + L-Aspartate <=> ADP + 4-Phospho-L-aspartate (R00480, EC 2.7.2.4). Catalysed by aspartate kinase: CE91St14_04680; bifunctional aspartokinase / homoserine dehydrogenase 1: CE91St14_19800.
2) 4-Phospho-L-aspartate => L-Aspartate 4-semialdehyde. L-Aspartate 4-semialdehyde + Orthophosphate + NADP+ <=> 4-Phospho-L-aspartate + NADPH + H+ (R02291, EC 1.2.1.11). Catalysed by aspartate-semialdehyde dehydrogenase: asd (CE91St14_01390).
3) L-Aspartate 4-semialdehyde <=> L-Homoserine. L-Homoserine + NAD+ <=> L-Aspartate 4-semialdehyde + NADH + H+ (R01773, EC 1.1.1.3). Catalysed by bifunctional aspartokinase / homoserine dehydrogenase 1: CE91St14_19800. Alternatively: L-Homoserine + NADP+ <=> L-Aspartate 4-semialdehyde + NADPH + H+ (R01775, EC 1.1.1.3). Catalysed by bifunctional aspartokinase / homoserine dehydrogenase 1: CE91St14_19800.
4) L-Homoserine => O-Phospho-L-homoserine. Reaction R01771. No gene is listed for this step.
5) O-Phospho-L-homoserine => L-Threonine. Reaction R01466. No gene is listed for this step.

## Further reactions
- Glycine <=> L-Serine. 5,10-Methylenetetrahydrofolate + Glycine + H2O <=> Tetrahydrofolate + L-Serine (R00945, EC 2.1.2.1). Catalysed by glycine hydroxymethyltransferase: glyA (CE91St14_16280).
- L-Serine => Pyruvate. L-Serine <=> Pyruvate + Ammonia (R00220, EC 4.3.1.17). Catalysed by L-serine dehydratase: CE91St14_15380.
- Glycine <=> L-2-Amino-3-oxobutanoic acid. Acetyl-CoA + Glycine <=> CoA + L-2-Amino-3-oxobutanoic acid (R00371, EC 2.3.1.29). Catalysed by glycine C-acetyltransferase: kbl (CE91St14_02920).
- L-Serine => Phosphatidylserine. CDP-diacylglycerol + L-Serine <=> CMP + Phosphatidylserine (R01800, EC 2.7.8.8). Catalysed by CDP-diacylglycerol---serine O-phosphatidyltransferase: CE91St14_12170.
- 2-Phospho-D-glycerate <=> 3-Phospho-D-glycerate (R01518, EC 5.4.2.11). Catalysed by 2,3-bisphosphoglycerate-dependent phosphoglycerate mutase: gpmA (CE91St14_00470).

## Modules complete in this genome
- Serine biosynthesis, glycerate-3P => serine (M00020)
- Glycine cleavage system (M00621)
